# Fluorobenzoate degradation - Lysobacter helvus
KEGG pathway lhx00364
Organism: Lysobacter helvus (Prokaryotes > Bacteria > other Gammaproteobacteria > Lysobacter)
Derived from the reference map by orthology, which does not show that the pathway is active here.
Class: Metabolism > Xenobiotics biodegradation and metabolism

Reactions:
  5-Fluoromuconolactone => 2-Maleylacetate. 5-Fluoromuconolactone + H2O <=> 2-Maleylacetate + Hydrofluoric acid (R08120, EC 3.1.1.45). Catalysed by carboxymethylenebutenolidase: LYSHEL_24060.
  4-Fluoromuconolactone => 2-Maleylacetate. 4-Fluoromuconolactone + H2O <=> 2-Maleylacetate + Hydrofluoric acid (R08121, EC 3.1.1.45). Catalysed by carboxymethylenebutenolidase: LYSHEL_24060.
